Organism: Synechocystis sp. PCC 6803

Inferred computationally, by protein orthology, from the curated rice pathway; names of forms and residue numbers follow that pathway's proteins.

Steps (the source gives no order; links and order are inferred where one step's product is used by another):

Step 1: Transketolase
Reaction: D-glyceraldehyde-3-phosphate + D-sedoheptulose-7-phosphate → D-ribose-5-phosphate + D-xylulose-5-phosphate
Location: plastid stroma
Catalyst: tktA, transketolase activity (EC 2.2.1.1)
Where:
  D-glyceraldehyde-3-phosphate = glyceraldehyde 3-phosphate
  D-sedoheptulose-7-phosphate = sedoheptulose 7-phosphate(2-)
  D-ribose-5-phosphate = aldehydo-D-ribose 5-phosphate
Next: step 4, step 2

Step 2: Ribose 5-phosphate epimerase
Reaction: D-ribose-5-phosphate → D-ribulose-5-phosphate
Location: plastid stroma
Catalyst: rpiA, ribose-5-phosphate isomerase activity (EC 5.3.1.6)
Next: step 5

Step 3: Transketolase
Reaction: Fru(6)P + D-glyceraldehyde-3-phosphate → D-xylulose-5-phosphate + D-erythrose-4-phosphate
Location: plastid stroma
Catalyst: tktA, transketolase activity (EC 2.2.1.1)
Where:
  Fru(6)P = D-fructofuranose 6-phosphate(2-)
Next: step 4

Step 4: ribulose phosphate 3-epimerase
Reaction: D-xylulose-5-phosphate → D-ribulose-5-phosphate
Location: plastid stroma
Catalyst: rpe, D-ribulose-phosphate 3-epimerase activity (EC 5.1.3.1)
Next: step 5

Step 5: Phosphoribulokinase
Reaction: D-ribulose-5-phosphate + ATP → D-ribulose-1,5-bisphosphate + ADP
Location: plastid stroma
Catalyst: prk, phosphoribulokinase activity (EC 2.7.1.19)
Where:
  D-ribulose-1,5-bisphosphate = D-ribose 1,5-bisphosphate
Next: step 6

Step 6: Ribulose-bisphosphate carboxylase
Reaction: D-ribulose-1,5-bisphosphate + CO2 + H2O → 3PG + H+
Location: plastid stroma
Catalyst: cbbS, ribulose-bisphosphate carboxylase activity (EC 4.1.1.39)
Where:
  3PG = 3-phosphonato-D-glycerate(3-)
Next: step 7

Step 7: 1,3-bisphospho-D-glycerate + ADP <=> 3-phosphoglycerate + ATP
Reaction: 3PG + ATP → ADP + 1,3-Bisphospho-D-glycerate
Location: plastid stroma
Catalyst: Homologues of phosphoglycerate kinase (LOC_Os01g58610), phosphoglycerate kinase activity (EC 2.7.2.3)
Where:
  1,3-Bisphospho-D-glycerate = 3-phosphonato-D-glyceroyl phosphate(4-)
  Homologues of phosphoglycerate kinase (LOC_Os01g58610) = any of trmB, pgk
Follows, from another pathway: D-glyceraldehyde 3-phosphate + NAD+ + orthophosphate <=> 1,3-bisphospho-D-glycerate + NADH + H+ [cytosol]

Step 8: D-glyceraldehyde 3-phosphate <=> dihydroxyacetone phosphate
Reaction: D-glyceraldehyde-3-phosphate → DHAP
Location: plastid stroma
Catalyst: tpiA, triose-phosphate isomerase activity (EC 5.3.1.1)
Where:
  DHAP = glycerone phosphate(2-)
Follows, from another pathway: Fructose 1,6-bisphosphate <=> dihydroxyacetone phosphate + glyceraldehyde 3-phosphate [cytosol]
Next: step 9

Step 9: Fructose 1,6-bisphosphate <=> dihydroxyacetone phosphate + glyceraldehyde 3-phosphate
Reaction: DHAP + D-glyceraldehyde-3-phosphate → D-Fructose 1,6-bisphosphate
Location: plastid stroma
Catalyst: fructose-bisphospate aldolase, fructose-bisphosphate aldolase activity (EC 4.1.2.13)
Where:
  D-Fructose 1,6-bisphosphate = beta-D-fructofuranose 1,6-bisphosphate(4-)
  fructose-bisphospate aldolase = any of slr1342, fda
Follows, from another pathway: D-glyceraldehyde 3-phosphate + NAD+ + orthophosphate <=> 1,3-bisphospho-D-glycerate + NADH + H+ [cytosol]

Members (10): cbbS, fda, pgk, prk, rpe, rpiA, slr1342, tktA, tpiA, trmB

Pathway: Calvin cycle
Plant Reactome R-SPC-1119519; GO: reductive pentose-phosphate cycle (GO:0019253)

Parent pathway: Carbohydrate metabolism